phaeogem Laminaria digitata MALE: Reactions with no subsystem (part 5 of 26)
Organism: Laminaria digitata
1494 reactions and 8604 genes.

reaction | equation | compartment | EC | gene rule | PMID
DNA-directed DNA polymerase | a 2'-deoxyribonucleoside 5'-triphosphate + a deoxyribonucleic acid -> 2 phosphate + a deoxyribonucleic acid | cytosol | - | (L_digitata_M_contig39_1_1) or (L_digitata_M_contig2181_2_1) or (L_digitata_M_contig54064_1_1) or (L_digitata_M_contig25893_2_1) or (L_digitata_M_contig27306_1_1 and L_digitata_M_contig36329_1_1 and L_digitata_M_contig21328_2_1) or (L_digitata_M_contig385_1_1 and L_digitata_M_contig6010_2_1) or (L_digitata_M_contig74920_2_1) or (L_digitata_M_contig3721_1_1) or (L_digitata_M_contig6430_3_1) or (L_digitata_M_contig3164_1_1) or (L_digitata_M_contig3980_3_1) or (L_digitata_M_contig1912_2_1) or (L_digitata_M_contig13129_1_2) or (L_digitata_M_contig6809_3_1) or (L_digitata_M_contig1753_1_1 and L_digitata_M_contig3448_1_1) or (L_digitata_M_contig6590_1_1) or (L_digitata_M_contig5361_3_1) or (L_digitata_M_contig31545_2_1) or (L_digitata_M_contig48454_1_1) or (L_digitata_M_contig44129_1_1) or (L_digitata_M_contig1983_1_3) or (L_digitata_M_contig58756_1_1 and L_digitata_M_contig25893_1_1 and L_digitata_M_contig58756_2_1) or (L_digitata_M_contig1922_1_9) or (L_digitata_M_contig83248_1_1) or (L_digitata_M_contig2372_1_4) or (L_digitata_M_contig8192_1_1) or (L_digitata_M_contig2575_1_3) or (L_digitata_M_contig42377_4_1) or (L_digitata_M_contig27280_1_1) or (L_digitata_M_contig2284_1_18) or (L_digitata_M_contig2599_1_1) or (L_digitata_M_contig1207_1_1) or (L_digitata_M_contig70241_1_1) or (L_digitata_M_contig2120_4_1) or (L_digitata_M_contig68552_1_1) or (L_digitata_M_contig85461_1_1) or (L_digitata_M_contig5769_1_1) or (L_digitata_M_contig46210_1_1) or (L_digitata_M_contig14429_1_1 and L_digitata_M_contig32339_1_1) or (L_digitata_M_contig7102_3_1) or (L_digitata_M_contig13470_2_1) or (L_digitata_M_contig11158_2_1) or (L_digitata_M_contig26056_2_1 and L_digitata_M_contig8192_1_1) or (L_digitata_M_contig47398_1_1) or (L_digitata_M_contig229_6_1) or (L_digitata_M_contig12947_2_1) or (L_digitata_M_contig58756_2_1) or (L_digitata_M_contig5227_1_2) or (L_digitata_M_contig20991_1_1) or (L_digitata_M_contig58756_1_1) or (L_digitata_M_contig1873_2_1) or (L_digitata_M_contig25893_1_1) or (L_digitata_M_contig55894_1_1 and L_digitata_M_contig152880_1_1 and L_digitata_M_contig142566_2_1 and L_digitata_M_contig121159_1_1 and L_digitata_M_contig112348_1_1 and L_digitata_M_contig113487_1_1 and L_digitata_M_contig108548_1_1) or (L_digitata_M_contig108543_1_1) or (L_digitata_M_contig8083_1_1) or (L_digitata_M_contig77181_1_1) or (L_digitata_M_contig7102_2_1) or (L_digitata_M_contig31545_2_1 and L_digitata_M_contig44129_1_1 and L_digitata_M_contig23322_1_1 and L_digitata_M_contig48454_1_1 and L_digitata_M_contig31545_3_1) or (L_digitata_M_contig22239_1_1) or (L_digitata_M_contig27280_2_1) or (L_digitata_M_contig25015_1_1) or (L_digitata_M_contig11380_1_2) or (L_digitata_M_contig12535_1_2) or (L_digitata_M_contig26056_2_1 and L_digitata_M_contig2856_10_1 and L_digitata_M_contig8192_1_1) or (L_digitata_M_contig85461_1_1 and L_digitata_M_contig22624_2_1 and L_digitata_M_contig22624_1_1) or (L_digitata_M_contig153621_1_1) or (L_digitata_M_contig107346_1_1 and L_digitata_M_contig113293_1_1) or (L_digitata_M_contig31257_3_1) or (L_digitata_M_contig83248_1_1 and L_digitata_M_contig155753_1_1) or (L_digitata_M_contig53301_3_1) or (L_digitata_M_contig151277_1_1) or (L_digitata_M_contig99254_1_1) or (L_digitata_M_contig81373_1_1) or (L_digitata_M_contig229_4_2) or (L_digitata_M_contig112348_1_1) or (L_digitata_M_contig64055_1_1 and L_digitata_M_contig25015_1_1) or (L_digitata_M_contig86230_1_1) or (L_digitata_M_contig155385_1_1) or (L_digitata_M_contig9815_1_1) or (L_digitata_M_contig151299_1_1 and L_digitata_M_contig111344_2_1 and L_digitata_M_contig99603_1_1 and L_digitata_M_contig127523_1_1 and L_digitata_M_contig88516_1_1 and L_digitata_M_contig123301_1_1 and L_digitata_M_contig149971_1_1 and L_digitata_M_contig74920_2_1) or (L_digitata_M_contig57933_1_1) or (L_digitata_M_contig105286_1_1) or (L_digitata_M_contig32339_1_1) or (L_digitata_M_contig382_3_1) or (L_digitata_M_contig31116_3_1) or (L_digitata_M_contig138862_1_1 and L_digitata_M_contig102630_1_1 and L_digitata_M_contig100501_1_1 and L_digitata_M_contig84246_1_1 and L_digitata_M_contig130093_1_1 and L_digitata_M_contig95073_1_1 and L_digitata_M_contig98092_1_1 and L_digitata_M_contig128189_3_1) or (L_digitata_M_contig3164_1_1 and L_digitata_M_contig8445_1_1) or (L_digitata_M_contig34536_1_1) or (L_digitata_M_contig2575_1_3 and L_digitata_M_contig5150_1_1) or (L_digitata_M_contig15339_1_1 and L_digitata_M_contig114607_1_1 and L_digitata_M_contig111694_1_1) or (L_digitata_M_contig2856_10_1) or (L_digitata_M_contig77384_1_1) or (L_digitata_M_contig110144_1_1 and L_digitata_M_contig266_1_1 and L_digitata_M_contig120063_1_1 and L_digitata_M_contig61714_1_1 and L_digitata_M_contig80070_1_1 and L_digitata_M_contig152775_1_1 and L_digitata_M_contig75883_1_1 and L_digitata_M_contig74907_1_1 and L_digitata_M_contig50054_1_1 and L_digitata_M_contig104195_1_1 and L_digitata_M_contig40943_1_1 and L_digitata_M_contig3499_1_1 and L_digitata_M_contig121599_1_1) or (L_digitata_M_contig1753_3_1) or (L_digitata_M_contig6404_1_1) or (L_digitata_M_contig384_5_1) or (L_digitata_M_contig12535_1_2 and L_digitata_M_contig27280_1_1) or (L_digitata_M_contig20991_3_1) or (L_digitata_M_contig63684_1_1 and L_digitata_M_contig6430_3_1 and L_digitata_M_contig36314_1_1) or (L_digitata_M_contig58756_1_1 and L_digitata_M_contig25893_2_1 and L_digitata_M_contig58756_2_1 and L_digitata_M_contig46210_1_1 and L_digitata_M_contig25893_1_1) or (L_digitata_M_contig12176_1_1) or (L_digitata_M_contig20250_1_1) or (L_digitata_M_contig96657_1_1) or (L_digitata_M_contig3721_1_1 and L_digitata_M_contig2372_1_4) or (L_digitata_M_contig7102_2_1 and L_digitata_M_contig7102_3_1) or (L_digitata_M_contig128340_1_1) or (L_digitata_M_contig6809_3_1 and L_digitata_M_contig74779_2_1) or (L_digitata_M_contig1753_6_1) or (L_digitata_M_contig43984_1_1 and L_digitata_M_contig28182_1_1 and L_digitata_M_contig9815_1_1) or (L_digitata_M_contig29858_1_1) or (L_digitata_M_contig17442_1_7) or (L_digitata_M_contig29747_1_2) or (L_digitata_M_contig17146_1_2) or (L_digitata_M_contig150993_1_1 and L_digitata_M_contig65840_1_1) or (L_digitata_M_contig1922_1_9 and L_digitata_M_contig20991_3_1) or (L_digitata_M_contig12176_1_1 and L_digitata_M_contig47398_1_1) or (L_digitata_M_contig55894_1_1 and L_digitata_M_contig2284_1_18 and L_digitata_M_contig108543_1_1 and L_digitata_M_contig152880_1_1 and L_digitata_M_contig142566_2_1 and L_digitata_M_contig121159_1_1 and L_digitata_M_contig112348_1_1 and L_digitata_M_contig113487_1_1 and L_digitata_M_contig108548_1_1) or (L_digitata_M_contig39788_1_1 and L_digitata_M_contig3448_1_1 and L_digitata_M_contig1753_3_1 and L_digitata_M_contig1753_1_1 and L_digitata_M_contig1753_6_1) or (L_digitata_M_contig31116_3_1 and L_digitata_M_contig13129_1_2) or (L_digitata_M_contig17442_1_7 and L_digitata_M_contig1922_1_9 and L_digitata_M_contig20991_3_1 and L_digitata_M_contig20991_1_1) or (L_digitata_M_contig11158_2_1 and L_digitata_M_contig44459_1_1) or (L_digitata_M_contig39_1_1 and L_digitata_M_contig64055_1_1 and L_digitata_M_contig73035_1_1 and L_digitata_M_contig25015_1_1) or (L_digitata_M_contig63684_1_1 and L_digitata_M_contig36314_1_1) or (L_digitata_M_contig56243_1_1 and L_digitata_M_contig24036_1_1) or (L_digitata_M_contig22624_2_1 and L_digitata_M_contig22624_1_1) or (L_digitata_M_contig9228_2_1 and L_digitata_M_contig8445_1_1 and L_digitata_M_contig3164_1_1 and L_digitata_M_contig45931_2_1) or (L_digitata_M_contig5150_1_1) or (L_digitata_M_contig20959_1_1) or (L_digitata_M_contig1753_1_1) or (L_digitata_M_contig45931_2_1) or (L_digitata_M_contig39788_1_1 and L_digitata_M_contig1753_6_1) or (L_digitata_M_contig8445_1_1) or (L_digitata_M_contig22624_1_1) or (L_digitata_M_contig2432_5_1) or (L_digitata_M_contig73035_1_1) or (L_digitata_M_contig108123_1_1 and L_digitata_M_contig73539_2_1) or (L_digitata_M_contig9228_2_1) or (L_digitata_M_contig25893_2_1 and L_digitata_M_contig46210_1_1) or (L_digitata_M_contig27280_1_1 and L_digitata_M_contig12535_1_2 and L_digitata_M_contig17146_1_2 and L_digitata_M_contig27280_2_1 and L_digitata_M_contig11380_1_2 and L_digitata_M_contig31257_3_1) or (L_digitata_M_contig129676_1_1) or (L_digitata_M_contig96051_1_1) or (L_digitata_M_contig229_4_2 and L_digitata_M_contig229_6_1) or (L_digitata_M_contig69661_1_1) or (L_digitata_M_contig155753_1_1) or (L_digitata_M_contig41223_1_1) or (L_digitata_M_contig89637_1_1) or (L_digitata_M_contig110144_1_1 and L_digitata_M_contig152775_1_1 and L_digitata_M_contig121599_1_1) or (L_digitata_M_contig138268_1_1) or (L_digitata_M_contig44758_1_1) or (L_digitata_M_contig75034_1_1) or (L_digitata_M_contig26056_2_1) or (L_digitata_M_contig23322_1_1) or (L_digitata_M_contig36314_1_1) or (L_digitata_M_contig88516_1_1 and L_digitata_M_contig149971_1_1) or (L_digitata_M_contig127523_1_1 and L_digitata_M_contig151299_1_1 and L_digitata_M_contig123301_1_1 and L_digitata_M_contig111344_2_1) or (L_digitata_M_contig57302_1_1 and L_digitata_M_contig1318_1_1) or (L_digitata_M_contig66370_1_1) or (L_digitata_M_contig23846_1_2 and L_digitata_M_contig46842_2_1 and L_digitata_M_contig26143_1_1 and L_digitata_M_contig17541_2_1 and L_digitata_M_contig19501_1_1 and L_digitata_M_contig2162_2_1 and L_digitata_M_contig32691_1_1 and L_digitata_M_contig39152_1_1) or (L_digitata_M_contig155753_1_1 and L_digitata_M_contig29858_1_1 and L_digitata_M_contig22239_1_1 and L_digitata_M_contig13470_2_1 and L_digitata_M_contig133888_2_1 and L_digitata_M_contig83248_1_1 and L_digitata_M_contig29858_2_1 and L_digitata_M_contig75684_1_1) or (L_digitata_M_contig35008_1_1) or (L_digitata_M_contig53634_1_1) or (L_digitata_M_contig38045_1_1) or (L_digitata_M_contig74526_1_1) or (L_digitata_M_contig148035_1_1) or (L_digitata_M_contig134340_1_1) or (L_digitata_M_contig117440_1_1) or (L_digitata_M_contig1106_2_1) or (L_digitata_M_contig152186_1_1) or (L_digitata_M_contig99131_1_1) or (L_digitata_M_contig29019_1_1) or (L_digitata_M_contig41410_1_1) or (L_digitata_M_contig115619_1_1) or (L_digitata_M_contig123019_1_1) or (L_digitata_M_contig22430_5_1) or (L_digitata_M_contig119524_2_1) or (L_digitata_M_contig94789_1_1) or (L_digitata_M_contig71379_1_1) or (L_digitata_M_contig104830_2_1) or (L_digitata_M_contig119786_1_1) or (L_digitata_M_contig37737_1_1) or (L_digitata_M_contig77871_1_1) or (L_digitata_M_contig115053_1_1) or (L_digitata_M_contig135786_1_1) or (L_digitata_M_contig102862_2_1) or (L_digitata_M_contig61885_1_1) or (L_digitata_M_contig128754_1_1) or (L_digitata_M_contig13179_1_1) or (L_digitata_M_contig78876_1_1) or (L_digitata_M_contig20191_1_1) or (L_digitata_M_contig6727_1_1) or (L_digitata_M_contig99731_1_1) or (L_digitata_M_contig83481_1_1) or (L_digitata_M_contig229_8_1) or (L_digitata_M_contig3617_1_1) or (L_digitata_M_contig76149_1_1) or (L_digitata_M_contig9811_1_1) or (L_digitata_M_contig44331_1_1) or (L_digitata_M_contig77864_1_1) or (L_digitata_M_contig54290_1_1) or (L_digitata_M_contig142625_1_1) or (L_digitata_M_contig103580_1_1) or (L_digitata_M_contig67991_1_1) or (L_digitata_M_contig69191_1_1) or (L_digitata_M_contig73156_1_1) or (L_digitata_M_contig137518_1_1) or (L_digitata_M_contig133375_1_1) or (L_digitata_M_contig109804_1_1) or (L_digitata_M_contig124170_1_1) or (L_digitata_M_contig68799_2_1) or (L_digitata_M_contig151796_1_1) or (L_digitata_M_contig121524_1_1) or (L_digitata_M_contig92671_1_1) or (L_digitata_M_contig75613_1_1) or (L_digitata_M_contig108097_1_1) or (L_digitata_M_contig145584_1_1) or (L_digitata_M_contig115653_1_1) or (L_digitata_M_contig118917_1_1) or (L_digitata_M_contig100076_1_1) or (L_digitata_M_contig111416_1_1) or (L_digitata_M_contig142561_1_1) or (L_digitata_M_contig93891_1_1) or (L_digitata_M_contig31798_1_1) or (L_digitata_M_contig95493_1_1) or (L_digitata_M_contig11841_1_1) or (L_digitata_M_contig94604_1_1) or (L_digitata_M_contig36625_2_1) or (L_digitata_M_contig124235_1_1) or (L_digitata_M_contig30760_1_1) or (L_digitata_M_contig111997_1_1) or (L_digitata_M_contig60372_1_1) or (L_digitata_M_contig70155_2_1) or (L_digitata_M_contig38018_1_1) or (L_digitata_M_contig28709_1_1) or (L_digitata_M_contig69758_1_1) or (L_digitata_M_contig57183_1_1) or (L_digitata_M_contig12267_1_1) or (L_digitata_M_contig70388_1_1) or (L_digitata_M_contig135209_1_1) or (L_digitata_M_contig23058_1_1) or (L_digitata_M_contig133306_1_1) | -
DNA joinase | a 5'-phospho-[DNA] + a [DNA]-3'-hydroxyl + NAD+ -> a deoxyribonucleic acid + AMP + β-nicotinamide D-ribonucleotide + H+ | cytosol | - | (L_digitata_M_contig44374_1_1) or (L_digitata_M_contig325_2_5) or (L_digitata_M_contig40033_2_1) or (L_digitata_M_contig129041_1_1) or (L_digitata_M_contig21145_2_1) or (L_digitata_M_contig86880_2_1 and L_digitata_M_contig40033_2_1 and L_digitata_M_contig74163_3_1 and L_digitata_M_contig44374_1_1 and L_digitata_M_contig141992_1_1) or (L_digitata_M_contig9150_1_1) or (L_digitata_M_contig141992_1_1) or (L_digitata_M_contig93520_1_1) or (L_digitata_M_contig325_7_1) or (L_digitata_M_contig86880_2_1 and L_digitata_M_contig74163_3_1) or (L_digitata_M_contig42139_1_1) or (L_digitata_M_contig61068_2_1) or (L_digitata_M_contig81880_2_1) | -
RXN-15712 | a [DNA]-3'-hydroxyl + a 5'-phospho-[DNA] + ADP -> a deoxyribonucleic acid + AMP + phosphate | cytosol | - | (L_digitata_M_contig129041_1_1) or (L_digitata_M_contig325_2_5) or (L_digitata_M_contig93520_1_1) or (L_digitata_M_contig325_7_1) or (L_digitata_M_contig21145_2_1) or (L_digitata_M_contig61068_2_1) | -
RXN-15713 | a [DNA]-3'-hydroxyl + a 5'-phospho-[DNA] + GTP -> a deoxyribonucleic acid + GMP + diphosphate | cytosol | - | (L_digitata_M_contig129041_1_1) or (L_digitata_M_contig325_2_5) or (L_digitata_M_contig93520_1_1) or (L_digitata_M_contig325_7_1) or (L_digitata_M_contig21145_2_1) or (L_digitata_M_contig61068_2_1) | -
NADH:guanosine-5'-phosphate oxidoreductase(deaminating) | GMP + NADPH + 2 H+ -> IMP + ammonium + NADP+ | cytosol | - | (L_digitata_M_contig62618_1_1) or (L_digitata_M_contig64988_2_1) or (L_digitata_M_contig106334_1_1) | -
dihydropyrimidine dehydrogenase (NAD+) | 5,6-dihydrouracil + NAD+ <-> uracil + NADH + H+ | cytosol | - | (L_digitata_M_contig103714_1_1) or (L_digitata_M_contig67244_1_1) or (L_digitata_M_contig122970_1_1) | -
oxidative DNA demethylase | 1-methyl-dAMP + 2-oxoglutarate + dioxygen -> dAMP + formaldehyde + succinate + CO2 | cytosol | - | (L_digitata_M_contig13069_1_3) or (L_digitata_M_contig1166_1_1) or (L_digitata_M_contig10054_1_1) or (L_digitata_M_contig852_5_2) or (L_digitata_M_contig12058_1_1) or (L_digitata_M_contig109122_1_1 and L_digitata_M_contig71750_1_1 and L_digitata_M_contig86290_1_1 and L_digitata_M_contig34529_1_1 and L_digitata_M_contig20237_1_1 and L_digitata_M_contig10325_1_1 and L_digitata_M_contig13334_1_1 and L_digitata_M_contig4887_1_1 and L_digitata_M_contig79_1_1 and L_digitata_M_contig2029_1_1 and L_digitata_M_contig614_2_1 and L_digitata_M_contig149996_1_1 and L_digitata_M_contig222_1_1 and L_digitata_M_contig19420_1_1 and L_digitata_M_contig12527_1_1 and L_digitata_M_contig614_3_1 and L_digitata_M_contig109113_1_1 and L_digitata_M_contig82186_1_1 and L_digitata_M_contig614_4_1 and L_digitata_M_contig21423_1_1 and L_digitata_M_contig316_1_1 and L_digitata_M_contig37_1_2 and L_digitata_M_contig222_3_1) | -
histone H3-tri/di/monomethyl-lysine-4 demethylase | a [histone H3] N6,N6,N6-trimethyl-L-lysine-4 + 3 2-oxoglutarate + 3 dioxygen -> a [histone H3]-L-lysine-4 + 3 succinate + 3 formaldehyde + 3 CO2 | cytosol | - | (L_digitata_M_contig6_4_1 and L_digitata_M_contig6_5_1) or (L_digitata_M_contig6559_1_1) or (L_digitata_M_contig40882_1_1) or (L_digitata_M_contig30187_2_1) or (L_digitata_M_contig48634_1_1) | -
RXN-20616 | 3 S-adenosyl-L-methionine + a [histone H3]-L-lysine-4 -> 3 S-adenosyl-L-homocysteine + 3 H+ + a [histone H3] N6,N6,N6-trimethyl-L-lysine-4 | cytosol | - | (L_digitata_M_contig26963_1_1 and L_digitata_M_contig29285_1_1) or (L_digitata_M_contig2642_1_1) or (L_digitata_M_contig2910_2_1) or (L_digitata_M_contig800_2_1) or (L_digitata_M_contig13933_2_1) or (L_digitata_M_contig283_1_11) or (L_digitata_M_contig20227_2_1 and L_digitata_M_contig29754_2_1) or (L_digitata_M_contig10725_1_1) or (L_digitata_M_contig78856_2_1) or (L_digitata_M_contig2910_1_1) or (L_digitata_M_contig5234_1_1) or (L_digitata_M_contig15248_1_1) or (L_digitata_M_contig3468_1_4) or (L_digitata_M_contig54656_1_1) or (L_digitata_M_contig2658_1_1) or (L_digitata_M_contig323_2_4) or (L_digitata_M_contig7634_1_2) or (L_digitata_M_contig38644_1_1) or (L_digitata_M_contig4644_1_1) or (L_digitata_M_contig3200_1_1) or (L_digitata_M_contig8174_1_1) or (L_digitata_M_contig40805_1_1 and L_digitata_M_contig40805_2_1) or (L_digitata_M_contig378_1_1) or (L_digitata_M_contig1572_9_1) or (L_digitata_M_contig68270_1_1) or (L_digitata_M_contig91_1_1) or (L_digitata_M_contig61166_1_1) or (L_digitata_M_contig21624_1_1 and L_digitata_M_contig1573_1_1 and L_digitata_M_contig114472_1_1 and L_digitata_M_contig50484_1_1 and L_digitata_M_contig63118_1_1) or (L_digitata_M_contig25935_1_1) or (L_digitata_M_contig18338_1_1) or (L_digitata_M_contig8590_3_1) or (L_digitata_M_contig105826_1_1) or (L_digitata_M_contig78823_1_1 and L_digitata_M_contig26963_1_1 and L_digitata_M_contig29285_1_1) or (L_digitata_M_contig40805_1_1) or (L_digitata_M_contig26140_1_1 and L_digitata_M_contig67853_1_1 and L_digitata_M_contig23128_1_1) or (L_digitata_M_contig6620_1_2) or (L_digitata_M_contig5234_2_1) or (L_digitata_M_contig22087_1_1) or (L_digitata_M_contig60716_1_1) or (L_digitata_M_contig41782_2_1) or (L_digitata_M_contig33841_1_1) or (L_digitata_M_contig38184_2_1) or (L_digitata_M_contig6187_2_1 and L_digitata_M_contig68270_1_1 and L_digitata_M_contig6187_3_1 and L_digitata_M_contig8174_1_1) or (L_digitata_M_contig29754_2_1) or (L_digitata_M_contig40805_2_1) or (L_digitata_M_contig10047_5_1 and L_digitata_M_contig12809_6_1) or (L_digitata_M_contig52387_1_1) or (L_digitata_M_contig114246_1_1) or (L_digitata_M_contig9657_1_1) or (L_digitata_M_contig6124_2_1) or (L_digitata_M_contig13998_1_1) or (L_digitata_M_contig39798_1_1) or (L_digitata_M_contig16208_4_1) or (L_digitata_M_contig88913_1_1) or (L_digitata_M_contig15562_2_1 and L_digitata_M_contig15562_1_1) or (L_digitata_M_contig45329_1_2 and L_digitata_M_contig61166_1_1 and L_digitata_M_contig52080_1_1) or (L_digitata_M_contig4226_6_1 and L_digitata_M_contig17245_1_1) or (L_digitata_M_contig10258_1_1) or (L_digitata_M_contig40805_1_1 and L_digitata_M_contig9431_2_1 and L_digitata_M_contig40805_2_1) or (L_digitata_M_contig20227_2_1 and L_digitata_M_contig41782_2_1 and L_digitata_M_contig29754_2_1 and L_digitata_M_contig18235_1_1) or (L_digitata_M_contig18338_1_1 and L_digitata_M_contig51137_1_1) or (L_digitata_M_contig4690_1_1) or (L_digitata_M_contig17203_3_1) or (L_digitata_M_contig42781_1_1) or (L_digitata_M_contig33986_2_1) or (L_digitata_M_contig9431_2_1) or (L_digitata_M_contig4644_5_1) or (L_digitata_M_contig21624_1_1 and L_digitata_M_contig1573_1_1 and L_digitata_M_contig114472_1_1 and L_digitata_M_contig44553_2_1 and L_digitata_M_contig50484_1_1 and L_digitata_M_contig63118_1_1) or (L_digitata_M_contig20227_2_1 and L_digitata_M_contig29754_2_1 and L_digitata_M_contig18235_1_1) or (L_digitata_M_contig16208_1_1 and L_digitata_M_contig10731_1_1) or (L_digitata_M_contig27007_2_2 and L_digitata_M_contig80995_1_1) or (L_digitata_M_contig57093_3_1 and L_digitata_M_contig26050_4_1 and L_digitata_M_contig7721_3_1) or (L_digitata_M_contig26963_1_1) or (L_digitata_M_contig105_1_3) or (L_digitata_M_contig17269_1_1 and L_digitata_M_contig7634_1_2) or (L_digitata_M_contig5089_2_1) or (L_digitata_M_contig18665_1_1) or (L_digitata_M_contig137381_1_1) or (L_digitata_M_contig6187_2_1 and L_digitata_M_contig6187_3_1) or (L_digitata_M_contig45329_1_2) or (L_digitata_M_contig13933_2_1 and L_digitata_M_contig16208_4_1) or (L_digitata_M_contig11357_2_1) or (L_digitata_M_contig18235_1_1) or (L_digitata_M_contig16208_1_1) or (L_digitata_M_contig56471_1_1) or (L_digitata_M_contig51137_1_1) or (L_digitata_M_contig1240_3_1) or (L_digitata_M_contig33391_1_1) or (L_digitata_M_contig1478_1_1) or (L_digitata_M_contig67_10_1) or (L_digitata_M_contig21624_1_1 and L_digitata_M_contig1573_1_1) or (L_digitata_M_contig636_2_1) or (L_digitata_M_contig132716_1_1) or (L_digitata_M_contig4226_6_1) or (L_digitata_M_contig8990_6_1 and L_digitata_M_contig12869_1_1) or (L_digitata_M_contig55261_1_1) or (L_digitata_M_contig51137_2_1) or (L_digitata_M_contig728_1_1) or (L_digitata_M_contig8990_6_1 and L_digitata_M_contig12869_1_1 and L_digitata_M_contig8990_4_1) or (L_digitata_M_contig5234_2_1 and L_digitata_M_contig5234_1_1) or (L_digitata_M_contig11557_1_1) or (L_digitata_M_contig154683_1_1) or (L_digitata_M_contig137381_1_1 and L_digitata_M_contig54656_1_1) or (L_digitata_M_contig66444_1_1) or (L_digitata_M_contig44553_2_1) or (L_digitata_M_contig44546_1_1 and L_digitata_M_contig28755_3_1 and L_digitata_M_contig40230_1_3) or (L_digitata_M_contig1686_5_1) or (L_digitata_M_contig964_10_1 and L_digitata_M_contig2238_3_2) or (L_digitata_M_contig15188_4_1) or (L_digitata_M_contig7714_1_1) or (L_digitata_M_contig30782_3_1) or (L_digitata_M_contig18583_3_1) or (L_digitata_M_contig52080_1_1) or (L_digitata_M_contig15188_1_1) or (L_digitata_M_contig16208_1_1 and L_digitata_M_contig18665_1_1 and L_digitata_M_contig42781_1_1 and L_digitata_M_contig10731_1_1 and L_digitata_M_contig26525_1_1 and L_digitata_M_contig18665_2_1) or (L_digitata_M_contig34123_1_1) or (L_digitata_M_contig21891_1_1 and L_digitata_M_contig69403_2_1) or (L_digitata_M_contig30782_3_1 and L_digitata_M_contig88913_1_1 and L_digitata_M_contig52387_1_1) or (L_digitata_M_contig18338_1_1 and L_digitata_M_contig51137_1_1 and L_digitata_M_contig15248_1_1) or (L_digitata_M_contig9657_1_1 and L_digitata_M_contig55488_1_1 and L_digitata_M_contig9536_1_1 and L_digitata_M_contig105_1_3 and L_digitata_M_contig51137_2_1 and L_digitata_M_contig137381_1_1 and L_digitata_M_contig55261_1_1 and L_digitata_M_contig54656_1_1 and L_digitata_M_contig22087_1_1) or (L_digitata_M_contig64365_1_1 and L_digitata_M_contig114246_1_1) or (L_digitata_M_contig1788_1_1) or (L_digitata_M_contig78823_1_1) or (L_digitata_M_contig18166_1_1 and L_digitata_M_contig7714_1_1) or (L_digitata_M_contig26050_4_1 and L_digitata_M_contig7721_3_1) or (L_digitata_M_contig57093_3_1) or (L_digitata_M_contig1683_6_1) or (L_digitata_M_contig33986_1_1) or (L_digitata_M_contig67380_1_1) or (L_digitata_M_contig16620_4_1) or (L_digitata_M_contig3713_2_1) | -
RXN-21233 | an N1-methyladenine in RNA + 2-oxoglutarate + dioxygen -> an adenine in RNA + CO2 + formaldehyde + succinate | cytosol | - | L_digitata_M_contig10054_1_1 | -
RXN-21235 | an N3-methylcytosine in RNA + 2-oxoglutarate + dioxygen -> a cytosine in RNA + CO2 + succinate + H+ + formaldehyde | cytosol | - | L_digitata_M_contig10054_1_1 | -
RXN-21858 | L-kynurenine + 2-oxoglutarate -> kynurenate + L-glutamate + H2O + H+ | cytosol | - | (L_digitata_M_contig22428_3_1) or (L_digitata_M_contig37523_1_1) or (L_digitata_M_contig136437_1_1) or (L_digitata_M_contig5866_1_1) or (L_digitata_M_contig63248_1_1) | -
Methylamine:L-glutamate N-methyltransferase | methylamine + L-glutamate <-> N-methyl-L-glutamate + ammonium | cytosol | - | (L_digitata_M_contig79618_1_1) or (L_digitata_M_contig79618_2_1) or (L_digitata_M_contig115759_1_1) | -
L-glutamate:tRNAGlx ligase (AMP-forming) | L-glutamate + a tRNAGlx + ATP -> an L-glutamyl-[tRNAGlx] + diphosphate + AMP | cytosol | - | (L_digitata_M_contig3645_2_1 and L_digitata_M_contig3645_4_1) or (L_digitata_M_contig149574_1_1 and L_digitata_M_contig116573_1_1 and L_digitata_M_contig3645_4_1 and L_digitata_M_contig113054_1_1 and L_digitata_M_contig58017_2_1 and L_digitata_M_contig78370_1_1 and L_digitata_M_contig3645_2_1 and L_digitata_M_contig29105_1_2) or (L_digitata_M_contig3645_2_1 and L_digitata_M_contig3645_4_1 and L_digitata_M_contig29105_1_2) or (L_digitata_M_contig116573_1_1) or (L_digitata_M_contig149574_1_1 and L_digitata_M_contig113054_1_1 and L_digitata_M_contig58017_2_1 and L_digitata_M_contig78370_1_1 and L_digitata_M_contig116573_1_1) | -
N-acetyl-L-aspartate:L-glutamate ligase (ADP, N-acetyl-L-aspartyl-L-glutamate-forming) | L-glutamate + N-acetyl-L-aspartate + ATP -> H+ + N-acetyl-α-L-aspartyl-L-glutamate + ADP + phosphate | cytosol | - | (L_digitata_M_contig120903_2_1) or (L_digitata_M_contig145999_1_1) | -
citrate:L-glutamate ligase (ADP-forming) | ATP + citrate + L-glutamate -> ADP + β-citryl-L-glutamate + H+ + phosphate | cytosol | - | (L_digitata_M_contig120903_2_1) or (L_digitata_M_contig145999_1_1) | -
RXN-20717 | β-citryl-L-glutamate + H2O -> L-glutamate + citrate | cytosol | - | L_digitata_M_contig120752_1_1 | -
aconitate hydratase, putative / citrate hydro-lyase/aconitase, putative | citrate <-> D-threo-isocitrate | cytosol | - | (L_digitata_M_contig20552_1_1) or (L_digitata_M_contig9267_2_1) or (L_digitata_M_contig18199_1_1 and L_digitata_M_contig9267_3_3 and L_digitata_M_contig9267_2_1) or (L_digitata_M_contig9267_3_3) or (L_digitata_M_contig146069_2_1 and L_digitata_M_contig120726_1_1 and L_digitata_M_contig139771_1_1) or (L_digitata_M_contig18199_1_1 and L_digitata_M_contig9267_3_3 and L_digitata_M_contig9267_2_1 and L_digitata_M_contig20552_1_1) or (L_digitata_M_contig18199_1_1) or (L_digitata_M_contig139771_1_1) or (L_digitata_M_contig129391_1_1) | -
RXN-20406 | L-glutamate + L-alanine + ATP -> ADP + γ-L-glutamyl-D-alanine + phosphate + H+ | cytosol | - | (L_digitata_M_contig39984_1_1) or (L_digitata_M_contig114177_1_1) or (L_digitata_M_contig1552_1_2) or (L_digitata_M_contig3323_1_2 and L_digitata_M_contig44470_3_1 and L_digitata_M_contig1148_1_1) or (L_digitata_M_contig113047_1_1 and L_digitata_M_contig49135_1_1 and L_digitata_M_contig3323_1_2 and L_digitata_M_contig1148_1_1 and L_digitata_M_contig44470_3_1) or (L_digitata_M_contig49135_1_1 and L_digitata_M_contig113047_1_1) or (L_digitata_M_contig44470_1_1) or (L_digitata_M_contig136546_1_1) or (L_digitata_M_contig141943_1_1) or (L_digitata_M_contig69506_2_1 and L_digitata_M_contig87497_1_1) or (L_digitata_M_contig114177_1_1 and L_digitata_M_contig49135_2_1 and L_digitata_M_contig113047_1_1 and L_digitata_M_contig1552_1_2 and L_digitata_M_contig49135_1_1 and L_digitata_M_contig44470_1_1 and L_digitata_M_contig39984_1_1 and L_digitata_M_contig3323_1_2 and L_digitata_M_contig44470_3_1 and L_digitata_M_contig1148_1_1) or (L_digitata_M_contig63158_1_1) | -
glutamate formimidoyltransferase | a (6S)-5-formyltetrahydrofolate + L-glutamate -> N-formyl-L-glutamate + a tetrahydrofolate + H+ | cytosol | - | L_digitata_M_contig6995_4_1 | -
RXN-6341 | a (6S)-5-formyltetrahydrofolate + ATP + L-glutamate -> a (6S)-5-formyltetrahydrofolate + ADP + phosphate | cytosol | - | (L_digitata_M_contig144793_1_1 and L_digitata_M_contig108087_1_1) or (L_digitata_M_contig1056_10_2 and L_digitata_M_contig1056_8_1) or (L_digitata_M_contig310_10_2) or (L_digitata_M_contig8026_1_1) or (L_digitata_M_contig132562_1_1) or (L_digitata_M_contig8026_1_1 and L_digitata_M_contig133834_1_1) or (L_digitata_M_contig1056_8_1) or (L_digitata_M_contig5253_3_1) or (L_digitata_M_contig9660_2_1) or (L_digitata_M_contig9660_2_1 and L_digitata_M_contig14570_1_1) or (L_digitata_M_contig14570_1_1) or (L_digitata_M_contig5253_3_1 and L_digitata_M_contig88209_1_1 and L_digitata_M_contig78853_2_1) or (L_digitata_M_contig138292_1_1 and L_digitata_M_contig144793_1_1 and L_digitata_M_contig108087_1_1) or (L_digitata_M_contig133834_1_1) or (L_digitata_M_contig4376_9_1) or (L_digitata_M_contig109839_1_1) or (L_digitata_M_contig126858_2_1) | -
CofF protein | oxidized factor 420-2 + L-glutamate + ATP -> H+ + coenzyme α-F420-3 + ADP + phosphate | cytosol | - | (L_digitata_M_contig120903_2_1) or (L_digitata_M_contig150972_1_1) or (L_digitata_M_contig145999_1_1) | -
RXN-21859 | 3-hydroxy-L-kynurenine + 2-oxoglutarate -> xanthurenate + L-glutamate + H2O | cytosol | - | (L_digitata_M_contig5866_1_1) or (L_digitata_M_contig37523_1_1) or (L_digitata_M_contig22428_3_1) or (L_digitata_M_contig136437_1_1) or (L_digitata_M_contig63248_1_1) | -
RXN0-7090 | a [50S ribosomal subunit protein L16]-L-arginine81 + 2-oxoglutarate + dioxygen -> succinate + CO2 + a [50S ribosomal subunit protein L16]-(3R)-3-hydroxy-L-arginine81 | cytosol | - | L_digitata_M_contig41274_1_1 and L_digitata_M_contig7063_1_1 | -
oxidative DNA demethylase | 1-methyl-dATP + 2-oxoglutarate + dioxygen -> dATP + formaldehyde + succinate + CO2 | cytosol | - | (L_digitata_M_contig852_5_2) or (L_digitata_M_contig1166_1_1) or (L_digitata_M_contig13069_1_3) or (L_digitata_M_contig10054_1_1) or (L_digitata_M_contig12058_1_1) or (L_digitata_M_contig109122_1_1 and L_digitata_M_contig71750_1_1 and L_digitata_M_contig86290_1_1 and L_digitata_M_contig34529_1_1 and L_digitata_M_contig20237_1_1 and L_digitata_M_contig10325_1_1 and L_digitata_M_contig13334_1_1 and L_digitata_M_contig4887_1_1 and L_digitata_M_contig79_1_1 and L_digitata_M_contig2029_1_1 and L_digitata_M_contig614_2_1 and L_digitata_M_contig149996_1_1 and L_digitata_M_contig222_1_1 and L_digitata_M_contig19420_1_1 and L_digitata_M_contig12527_1_1 and L_digitata_M_contig614_3_1 and L_digitata_M_contig109113_1_1 and L_digitata_M_contig82186_1_1 and L_digitata_M_contig614_4_1 and L_digitata_M_contig21423_1_1 and L_digitata_M_contig316_1_1 and L_digitata_M_contig37_1_2 and L_digitata_M_contig222_3_1) | -
RXN-14195 | dATP + 2 H2O -> 2 phosphate + 2 H+ + dAMP | cytosol | - | (L_digitata_M_contig31923_1_1) or (L_digitata_M_contig15607_1_1) or (L_digitata_M_contig38480_1_1) or (L_digitata_M_contig31923_1_1 and L_digitata_M_contig38480_1_1) | -
RXN-14290 | dATP + 2 hydroxyl radical -> 2-hydroxy-dATP + H2O | cytosol | - | - | -
(2'-deoxy) ribonucleoside 5'-triphosphate pyrophosphohydrolase | 2-hydroxy-dATP + H2O -> 2-hydroxy-dAMP + diphosphate + H+ | cytosol | - | L_digitata_M_contig6395_6_1 | -
oxidative DNA demethylase | N1-methyladenine + dioxygen + 2-oxoglutarate -> adenine + CO2 + formaldehyde + succinate | cytosol | - | (L_digitata_M_contig1166_1_1) or (L_digitata_M_contig13069_1_3) or (L_digitata_M_contig12058_1_1) or (L_digitata_M_contig852_5_2) or (L_digitata_M_contig10054_1_1) or (L_digitata_M_contig109122_1_1 and L_digitata_M_contig71750_1_1 and L_digitata_M_contig86290_1_1 and L_digitata_M_contig34529_1_1 and L_digitata_M_contig20237_1_1 and L_digitata_M_contig10325_1_1 and L_digitata_M_contig13334_1_1 and L_digitata_M_contig4887_1_1 and L_digitata_M_contig79_1_1 and L_digitata_M_contig2029_1_1 and L_digitata_M_contig614_2_1 and L_digitata_M_contig149996_1_1 and L_digitata_M_contig222_1_1 and L_digitata_M_contig19420_1_1 and L_digitata_M_contig12527_1_1 and L_digitata_M_contig614_3_1 and L_digitata_M_contig109113_1_1 and L_digitata_M_contig82186_1_1 and L_digitata_M_contig614_4_1 and L_digitata_M_contig21423_1_1 and L_digitata_M_contig316_1_1 and L_digitata_M_contig37_1_2 and L_digitata_M_contig222_3_1) | -
RXN-15139 | adenine + 2 hydroxyl radical -> isoguanine + H2O | cytosol | - | - | -
oxidative DNA demethylase | an N1-ethyladenine in DNA + 2-oxoglutarate + dioxygen -> an adenine in DNA + acetaldehyde + succinate + CO2 | cytosol | - | (L_digitata_M_contig13069_1_3) or (L_digitata_M_contig10054_1_1) or (L_digitata_M_contig1166_1_1) or (L_digitata_M_contig852_5_2) or (L_digitata_M_contig12058_1_1) or (L_digitata_M_contig109122_1_1 and L_digitata_M_contig71750_1_1 and L_digitata_M_contig86290_1_1 and L_digitata_M_contig34529_1_1 and L_digitata_M_contig20237_1_1 and L_digitata_M_contig10325_1_1 and L_digitata_M_contig13334_1_1 and L_digitata_M_contig4887_1_1 and L_digitata_M_contig79_1_1 and L_digitata_M_contig2029_1_1 and L_digitata_M_contig614_2_1 and L_digitata_M_contig149996_1_1 and L_digitata_M_contig222_1_1 and L_digitata_M_contig19420_1_1 and L_digitata_M_contig12527_1_1 and L_digitata_M_contig614_3_1 and L_digitata_M_contig109113_1_1 and L_digitata_M_contig82186_1_1 and L_digitata_M_contig614_4_1 and L_digitata_M_contig21423_1_1 and L_digitata_M_contig316_1_1 and L_digitata_M_contig37_1_2 and L_digitata_M_contig222_3_1) | -
Thymine,2-oxoglutarate:oxygen oxidoreductase (7-hydroxylating) | dioxygen + 2-oxoglutarate + thymine -> 5-hydroxymethyluracil + succinate + CO2 | cytosol | - | (L_digitata_M_contig1835_1_1) or (L_digitata_M_contig4847_2_2) | -
(R)-2-hydroxy-acid:(acceptor) 2-oxidoreductase | (R)-lactate + an oxidized electron carrier -> a reduced two electron carrier + pyruvate | cytosol | - | L_digitata_M_contig44259_1_1 and L_digitata_M_contig118474_1_1 and L_digitata_M_contig150519_1_1 | -
CBOR | an oxidized electron carrier + β-D-cellobiose <-> a reduced two electron carrier + cellobiono-1,5-lactone | cytosol | - | (L_digitata_M_contig115052_1_1) or (L_digitata_M_contig51217_1_1) | -
NADPH dehydrogenase | NADPH + an oxidized electron carrier + H+ <-> NADP+ + a reduced two electron carrier | cytosol | - | (L_digitata_M_contig928_10_1) or (L_digitata_M_contig57361_2_1 and L_digitata_M_contig142435_1_1) or (L_digitata_M_contig15193_1_1) or (L_digitata_M_contig150728_1_1) or (L_digitata_M_contig71565_3_1) or (L_digitata_M_contig55812_1_1 and L_digitata_M_contig19820_4_1) or (L_digitata_M_contig1485_6_1 and L_digitata_M_contig69193_1_2) | -
RXN-16820 | a uridine34 in tRNA + a [protein]-S-sulfanyl-L-cysteine + ATP + a reduced two electron carrier -> a 2-thiouridine34 in tRNA + a [protein]-L-cysteine + AMP + diphosphate + an oxidized electron carrier + H+ | cytosol | - | (L_digitata_M_contig5810_3_3) or (L_digitata_M_contig23063_1_1) or (L_digitata_M_contig129397_1_1) or (L_digitata_M_contig65925_2_1) or (L_digitata_M_contig124983_1_1) or (L_digitata_M_contig30751_1_1) or (L_digitata_M_contig73515_1_1) | -
15-cis-phytoene:acceptor oxidoreductase (3,4-didehydrolycopene-forming) | 15-cis-phytoene + 5 an oxidized electron carrier -> all-trans-3,4-didehydrolycopene + 5 a reduced two electron carrier | cytosol | - | (L_digitata_M_contig39636_1_1 and L_digitata_M_contig88602_1_1 and L_digitata_M_contig87856_1_1 and L_digitata_M_contig53594_2_1 and L_digitata_M_contig53594_1_1) or (L_digitata_M_contig112943_1_1 and L_digitata_M_contig86677_2_1) or (L_digitata_M_contig86677_2_1) or (L_digitata_M_contig39636_1_1) or (L_digitata_M_contig39636_1_1 and L_digitata_M_contig53594_2_1 and L_digitata_M_contig112943_1_1 and L_digitata_M_contig88602_1_1 and L_digitata_M_contig87856_1_1 and L_digitata_M_contig86677_2_1 and L_digitata_M_contig53594_1_1) | -
RXN-20037 | a carboxy-adenylated-[ThiS sulfur-carrier protein] + a reduced two electron carrier + L-cysteine -> L-alanine + a thiocarboxylated-[ThiS sulfur-carrier protein] + an oxidized electron carrier + 2 H+ + AMP | cytosol | - | (L_digitata_M_contig23643_2_1) or (L_digitata_M_contig12051_1_1) or (L_digitata_M_contig39166_1_1 and L_digitata_M_contig101679_1_1 and L_digitata_M_contig18402_1_1 and L_digitata_M_contig22112_3_1 and L_digitata_M_contig33579_2_1 and L_digitata_M_contig74501_1_1) or (L_digitata_M_contig2635_3_1) or (L_digitata_M_contig84464_2_1) or (L_digitata_M_contig138234_1_1) or (L_digitata_M_contig138523_1_1) or (L_digitata_M_contig146197_1_1) or (L_digitata_M_contig27684_1_1 and L_digitata_M_contig9586_1_1 and L_digitata_M_contig136745_1_1 and L_digitata_M_contig19724_1_1) or (L_digitata_M_contig33579_1_1 and L_digitata_M_contig22112_1_1) or (L_digitata_M_contig139072_1_1 and L_digitata_M_contig84464_2_1 and L_digitata_M_contig22303_1_1 and L_digitata_M_contig116039_1_1 and L_digitata_M_contig146197_1_1 and L_digitata_M_contig12051_1_1) or (L_digitata_M_contig39166_1_1 and L_digitata_M_contig74501_1_1 and L_digitata_M_contig101679_1_1) or (L_digitata_M_contig138523_1_1 and L_digitata_M_contig149660_1_1) or (L_digitata_M_contig110361_1_1) or (L_digitata_M_contig68872_2_1) or (L_digitata_M_contig139072_1_1 and L_digitata_M_contig84464_2_1 and L_digitata_M_contig22303_1_1 and L_digitata_M_contig116039_1_1 and L_digitata_M_contig146197_1_1) or (L_digitata_M_contig113086_1_1 and L_digitata_M_contig76465_1_1 and L_digitata_M_contig107447_1_1 and L_digitata_M_contig110361_1_1 and L_digitata_M_contig71170_1_1 and L_digitata_M_contig68872_2_1) | -
RXN-18993 | 4,4'-diapolycopene-4-al + H2O + an oxidized electron carrier -> 4,4'-diapolycopene-4-oate + a reduced two electron carrier + H+ | cytosol | - | L_digitata_M_contig97917_1_1 and L_digitata_M_contig47513_1_1 and L_digitata_M_contig71150_1_1 and L_digitata_M_contig153078_1_1 and L_digitata_M_contig30728_1_1 and L_digitata_M_contig108068_1_1 and L_digitata_M_contig12780_4_1 and L_digitata_M_contig15471_1_1 and L_digitata_M_contig49919_2_1 and L_digitata_M_contig69828_1_1 and L_digitata_M_contig137642_1_1 and L_digitata_M_contig64565_1_1 | -